Organism: Blautia luti. Proteins placed by automatic annotation (unreviewed entries).

Sub-pathway: prephenate from chorismate
Step 1 of 1: chorismate mutase (EC 5.4.99.5); prephenate dehydratase (EC 4.2.1.51). Genes: pheA (RSSSTS7063_01102, A0A564W6H9)
  chorismate = prephenate [RHEA:13897]
  prephenate + H(+) = 3-phenylpyruvate + CO2 + H2O [RHEA:21648]

Pathway: prephenate biosynthesis (metabolic intermediate biosynthesis) in Blautia luti.
